Protein biosynthesis > organelle machinery > plastidial ribosome > small ribosomal subunit proteome > component psRPS17
Triticum turgidum, MapMan bin assignment (PLAZA 5.0)

Identifier: 17.7.2.2.17
Parent bin: Protein biosynthesis > organelle machinery > plastidial ribosome > small ribosomal subunit proteome

Genes assigned to this bin (2):
- TRITD2Av1G295530
- TRITD2Bv1G265860
